Organism: Amborella trichopoda
Source: MapMan bin assignment (PLAZA 5.0)

Genes assigned to this bin (1):
- ATR0661G386

MapMan bin: Coenzyme metabolism > tetrahydrofolate metabolism > dihydrofolate synthetase
Identifier: 7.5.4
Parent bin: Coenzyme metabolism > tetrahydrofolate metabolism
